Organism: Triticum aestivum
Source: MapMan bin assignment (PLAZA 5.0)

Genes assigned to this bin (3):
- LOC123060201 (DNA excision repair protein CSB)
- LOC123068696 (DNA excision repair protein CSB)
- LOC123077208 (DNA excision repair protein CSB)

MapMan bin: DNA damage response > nucleotide excision repair (NER) > transcription-coupled nucleotide excision repair (TC-NER) > DNA repair protein (CSB/ERCC6)
Identifier: 14.6.2.2
Parent bin: DNA damage response > nucleotide excision repair (NER) > transcription-coupled nucleotide excision repair (TC-NER)
